One subsystem of EMBL GEMs Polynucleobacter necessarius STIR1, a genome-scale metabolic model of Polynucleobacter necessarius STIR1: 54 reactions and 8 genes.
The model file names no subsystems; reactions are grouped by the subsystem or pathway that their identifiers have in BiGG, VMH, KEGG or MetaCyc, so a group may be only a fragment of its pathway.

1. 2-Acyl-sn-glycero-3-phosphatidate (n-C14:0) transporter via facilitated diffusion (periplasm)
   2-tetradecanoyl-sn-glycerol 3-phosphate [periplasm] → 2-tetradecanoyl-sn-glycerol 3-phosphate [cytosol]
   Genes: WP_012357886.1

2. 2-Acyl-sn-glycero-3-phosphatidate (n-C14:1) transporter via facilitated diffusion (periplasm)
   2-tetradec-7-enoyl-sn-glycerol 3-phosphate [periplasm] → 2-tetradec-7-enoyl-sn-glycerol 3-phosphate [cytosol]
   Genes: WP_012357886.1

3. 2-Acyl-sn-glycero-3-phosphatidate (n-C16:0) transporter via facilitated diffusion (periplasm)
   2-hexadecanoyl-sn-glycerol 3-phosphate [periplasm] → 2-hexadecanoyl-sn-glycerol 3-phosphate [cytosol]
   Genes: WP_012357886.1

4. 2-Acyl-sn-glycero-3-phosphatidate (n-C16:1) transporter via facilitated diffusion (periplasm)
   2-hexadec-9-enoyl-sn-glycerol 3-phosphate [periplasm] → 2-hexadec-9-enoyl-sn-glycerol 3-phosphate [cytosol]
   Genes: WP_012357886.1

5. 2-Acyl-sn-glycero-3-phosphoethanolamine (n-C14:0) transporter via facilitated diffusion (periplasm)
   2-Acyl-sn-glycero-3-phosphoethanolamine (n-C14:0) [periplasm] → 2-Acyl-sn-glycero-3-phosphoethanolamine (n-C14:0) [cytosol]
   Genes: WP_012357886.1

6. 2-Acyl-sn-glycero-3-phosphoethanolamine (n-C14:1) transporter via facilitated diffusion (periplasm)
   2-Acyl-sn-glycero-3-phosphoethanolamine (n-C14:1) [periplasm] → 2-Acyl-sn-glycero-3-phosphoethanolamine (n-C14:1) [cytosol]
   Genes: WP_012357886.1

7. 2-Acyl-sn-glycero-3-phosphoethanolamine (n-C16:1) transporter via facilitated diffusion (periplasm)
   2-Acyl-sn-glycero-3-phosphoethanolamine (n-C16:1) [periplasm] → 2-Acyl-sn-glycero-3-phosphoethanolamine (n-C16:1) [cytosol]
   Genes: WP_012357886.1

8. 2-Acyl-sn-glycero-3-phosphoethanolamine (n-C18:1) transporter via facilitated diffusion (periplasm)
   2-Acyl-sn-glycero-3-phosphoethanolamine (n-C18:1) [periplasm] → 2-Acyl-sn-glycero-3-phosphoethanolamine (n-C18:1) [cytosol]
   Genes: WP_012357886.1

9. 3OXOADPt LPAREN pp RPAREN
   H+ [periplasm] + 3-Oxoadipate [periplasm] ⇌ H+ [cytosol] + 3-Oxoadipate [cytosol]

10. D-alanyl-D-alanine (DalaDala) transport via ABC system (periplasm)
   ATP [cytosol] + H2O [cytosol] + D-Alanyl-D-alanine [periplasm] → ADP [cytosol] + D-Alanyl-D-alanine [cytosol] + H+ [cytosol] + Phosphate [cytosol]

11. Arginine/agmatine antiport (periplasm)
   Agmatine [cytosol] + L-Arginine [periplasm] ⇌ L-Arginine [cytosol] + Agmatine [periplasm]

12. L-aspartate transport in via proton symport (periplasm)
   L-Aspartate [periplasm] + H+ [periplasm] → L-Aspartate [cytosol] + H+ [cytosol]
   Genes: WP_012358161.1

13. D-alanine transport in via proton symport (periplasm)
   D-Alanine [periplasm] + H+ [periplasm] → D-Alanine [cytosol] + H+ [cytosol]

14. Iron(II) transport out via antiport (periplasm)
   Fe2+ [cytosol] + H+ [periplasm] + Potassium [periplasm] → H+ [cytosol] + Potassium [cytosol] + Fe2+ [periplasm]

15. Iron (III) transport via ABC system (GTP) (periplasm)
   GTP [cytosol] + H2O [cytosol] + Fe3+ [periplasm] → Fe3+ [cytosol] + GDP [cytosol] + H+ [cytosol] + Phosphate [cytosol]
   Genes: WP_041396825.1

16. Enterochelin transport (secretion)
   Enterochelin [cytosol] + H+ [periplasm] → H+ [cytosol] + Enterochelin [periplasm]
   Genes: WP_012358220.1

17. L-glutamate transport via proton symport, reversible (periplasm)
   L-Glutamate [periplasm] + H+ [periplasm] ⇌ L-Glutamate [cytosol] + H+ [cytosol]
   Genes: WP_012358161.1

18. Glycerol-3-phosphate : phosphate antiporter (periplasm)
   Phosphate [cytosol] + Glycerol 3-phosphate [periplasm] → Glycerol 3-phosphate [cytosol] + Phosphate [periplasm]

19. Glycerol transport via channel (periplasm)
   Glycerol [cytosol] ⇌ Glycerol [periplasm]
   Genes: none (spontaneous)

20. H2O transport via diffusion (periplasm)
   H2O [periplasm] ⇌ H2O [cytosol]
   Genes: none (spontaneous)

21. KDO(2)-lipid IV A transport via ABC system (periplasm)
   ATP [cytosol] + H2O [cytosol] + KDO(2)-lipid IV(A) [cytosol] → ADP [cytosol] + H+ [cytosol] + Phosphate [cytosol] + KDO(2)-lipid IV(A) [periplasm]
   Genes: WP_012358142.1 or WP_012358428.1

22. Phosphatidate transport via ABC system (n-C12:0, periplasm)
   ATP [cytosol] + H2O [cytosol] + 1,2-didodecanoyl-sn-glycerol 3-phosphate [cytosol] → ADP [cytosol] + H+ [cytosol] + Phosphate [cytosol] + 1,2-didodecanoyl-sn-glycerol 3-phosphate [periplasm]
   Genes: WP_012358142.1 or WP_012358428.1

23. Phosphatidate transport via ABC system (n-C14:0, periplasm)
   ATP [cytosol] + H2O [cytosol] + 1,2-ditetradecanoyl-sn-glycerol 3-phosphate [cytosol] → ADP [cytosol] + H+ [cytosol] + Phosphate [cytosol] + 1,2-ditetradecanoyl-sn-glycerol 3-phosphate [periplasm]
   Genes: WP_012358142.1 or WP_012358428.1

24. Phosphatidate transport via ABC system (n-C14:1, periplasm)
   ATP [cytosol] + H2O [cytosol] + 1,2-ditetradec-7-enoyl-sn-glycerol 3-phosphate [cytosol] → ADP [cytosol] + H+ [cytosol] + Phosphate [cytosol] + 1,2-ditetradec-7-enoyl-sn-glycerol 3-phosphate [periplasm]
   Genes: WP_012358142.1 or WP_012358428.1

25. Phosphatidate transport via ABC system (n-C16:0, periplasm)
   ATP [cytosol] + H2O [cytosol] + 1,2-dihexadecanoyl-sn-glycerol 3-phosphate [cytosol] → ADP [cytosol] + H+ [cytosol] + Phosphate [cytosol] + 1,2-dihexadecanoyl-sn-glycerol 3-phosphate [periplasm]
   Genes: WP_012358142.1 or WP_012358428.1

26. Phosphatidate transport via ABC system (n-C16:1, periplasm)
   ATP [cytosol] + H2O [cytosol] + 1,2-dihexadec-9-enoyl-sn-glycerol 3-phosphate [cytosol] → ADP [cytosol] + H+ [cytosol] + Phosphate [cytosol] + 1,2-dihexadec-9-enoyl-sn-glycerol 3-phosphate [periplasm]
   Genes: WP_012358142.1 or WP_012358428.1

27. Phosphatidate transport via ABC system (n-C18:0, periplasm)
   ATP [cytosol] + H2O [cytosol] + 1,2-dioctadecanoyl-sn-glycerol 3-phosphate [cytosol] → ADP [cytosol] + H+ [cytosol] + Phosphate [cytosol] + 1,2-dioctadecanoyl-sn-glycerol 3-phosphate [periplasm]
   Genes: WP_012358142.1 or WP_012358428.1

28. Phosphatidate transport via ABC system (n-C18:1, periplasm)
   ATP [cytosol] + H2O [cytosol] + 1,2-dioctadec-11-enoyl-sn-glycerol 3-phosphate [cytosol] → ADP [cytosol] + H+ [cytosol] + Phosphate [cytosol] + 1,2-dioctadec-11-enoyl-sn-glycerol 3-phosphate [periplasm]
   Genes: WP_012358142.1 or WP_012358428.1

29. Phosphatidylethanolamine transport via ABC system (n-C12:0, periplasm)
   ATP [cytosol] + H2O [cytosol] + Phosphatidylethanolamine (didodecanoyl, n-C12:0) [cytosol] → ADP [cytosol] + H+ [cytosol] + Phosphate [cytosol] + Phosphatidylethanolamine (didodecanoyl, n-C12:0) [periplasm]
   Genes: WP_012358142.1 or WP_012358428.1

30. Phosphatidylethanolamine transport via ABC system (n-C14:0, periplasm)
   ATP [cytosol] + H2O [cytosol] + Phosphatidylethanolamine (ditetradecanoyl, n-C14:0) [cytosol] → ADP [cytosol] + H+ [cytosol] + Phosphate [cytosol] + Phosphatidylethanolamine (ditetradecanoyl, n-C14:0) [periplasm]
   Genes: WP_012358142.1 or WP_012358428.1

31. Phosphatidylethanolamine transport via ABC system (n-C14:1, periplasm)
   ATP [cytosol] + H2O [cytosol] + Phosphatidylethanolamine (ditetradec-7-enoyl, n-C14:1) [cytosol] → ADP [cytosol] + H+ [cytosol] + Phosphate [cytosol] + Phosphatidylethanolamine (ditetradec-7-enoyl, n-C14:1) [periplasm]
   Genes: WP_012358142.1 or WP_012358428.1

32. Phosphatidylethanolamine transport via ABC system (n-C16:0, periplasm)
   ATP [cytosol] + H2O [cytosol] + Phosphatidylethanolamine (dihexadecanoyl, n-C16:0) [cytosol] → ADP [cytosol] + H+ [cytosol] + Phosphate [cytosol] + Phosphatidylethanolamine (dihexadecanoyl, n-C16:0) [periplasm]
   Genes: WP_012358142.1 or WP_012358428.1

33. Phosphatidylethanolamine transport via ABC system (n-C16:1, periplasm)
   ATP [cytosol] + H2O [cytosol] + Phosphatidylethanolamine (dihexadec-9enoyl, n-C16:1) [cytosol] → ADP [cytosol] + H+ [cytosol] + Phosphate [cytosol] + Phosphatidylethanolamine (dihexadec-9enoyl, n-C16:1) [periplasm]
   Genes: WP_012358142.1 or WP_012358428.1

34. Phosphatidylethanolamine transport via ABC system (n-C18:0, periplasm)
   ATP [cytosol] + H2O [cytosol] + Phosphatidylethanolamine (dioctadecanoyl, n-C18:0) [cytosol] → ADP [cytosol] + H+ [cytosol] + Phosphate [cytosol] + Phosphatidylethanolamine (dioctadecanoyl, n-C18:0) [periplasm]
   Genes: WP_012358142.1 or WP_012358428.1

35. Phosphatidylethanolamine transport via ABC system (n-C18:1, periplasm)
   ATP [cytosol] + H2O [cytosol] + Phosphatidylethanolamine (dioctadec-11-enoyl, n-C18:1) [cytosol] → ADP [cytosol] + H+ [cytosol] + Phosphate [cytosol] + Phosphatidylethanolamine (dioctadec-11-enoyl, n-C18:1) [periplasm]
   Genes: WP_012358142.1 or WP_012358428.1

36. Phosphatidylglycerol transport via ABC system (n-C12:0, periplasm)
   ATP [cytosol] + H2O [cytosol] + Phosphatidylglycerol (didodecanoyl, n-C12:0) [cytosol] → ADP [cytosol] + H+ [cytosol] + Phosphate [cytosol] + Phosphatidylglycerol (didodecanoyl, n-C12:0) [periplasm]
   Genes: WP_012358142.1 or WP_012358428.1

37. Phosphatidylglycerol transport via ABC system (n-C14:0, periplasm)
   ATP [cytosol] + H2O [cytosol] + Phosphatidylglycerol (ditetradecanoyl, n-C14:0) [cytosol] → ADP [cytosol] + H+ [cytosol] + Phosphate [cytosol] + Phosphatidylglycerol (ditetradecanoyl, n-C14:0) [periplasm]
   Genes: WP_012358142.1 or WP_012358428.1

38. Phosphatidylglycerol transport via ABC system (n-C14:1, periplasm)
   ATP [cytosol] + H2O [cytosol] + Phosphatidylglycerol (ditetradec-7-enoyl, n-C14:1) [cytosol] → ADP [cytosol] + H+ [cytosol] + Phosphate [cytosol] + Phosphatidylglycerol (ditetradec-7-enoyl, n-C14:1) [periplasm]
   Genes: WP_012358142.1 or WP_012358428.1

39. Phosphatidylglycerol transport via ABC system (n-C16:0, periplasm)
   ATP [cytosol] + H2O [cytosol] + Phosphatidylglycerol (dihexadecanoyl, n-C16:0) [cytosol] → ADP [cytosol] + H+ [cytosol] + Phosphate [cytosol] + Phosphatidylglycerol (dihexadecanoyl, n-C16:0) [periplasm]
   Genes: WP_012358142.1 or WP_012358428.1

40. Phosphatidylglycerol transport via ABC system (n-C16:1, periplasm)
   ATP [cytosol] + H2O [cytosol] + Phosphatidylglycerol (dihexadec-9-enoyl, n-C16:1) [cytosol] → ADP [cytosol] + H+ [cytosol] + Phosphate [cytosol] + Phosphatidylglycerol (dihexadec-9-enoyl, n-C16:1) [periplasm]
   Genes: WP_012358142.1 or WP_012358428.1

41. Phosphatidylglycerol transport via ABC system (n-C18:0, periplasm)
   ATP [cytosol] + H2O [cytosol] + Phosphatidylglycerol (dioctadecanoyl, n-C18:0) [cytosol] → ADP [cytosol] + H+ [cytosol] + Phosphate [cytosol] + Phosphatidylglycerol (dioctadecanoyl, n-C18:0) [periplasm]
   Genes: WP_012358142.1 or WP_012358428.1

42. Phosphatidylglycerol transport via ABC system (n-C18:1, periplasm)
   ATP [cytosol] + H2O [cytosol] + Phosphatidylglycerol (dioctadec-11-enoyl, n-C18:1) [cytosol] → ADP [cytosol] + H+ [cytosol] + Phosphate [cytosol] + Phosphatidylglycerol (dioctadec-11-enoyl, n-C18:1) [periplasm]
   Genes: WP_012358142.1 or WP_012358428.1

43. Phosphatidylglycerophosphate transport via ABC system (n-C12:0, periplasm)
   ATP [cytosol] + H2O [cytosol] + Phosphatidylglycerophosphate (didodecanoyl, n-C12:0) [cytosol] → ADP [cytosol] + H+ [cytosol] + Phosphate [cytosol] + Phosphatidylglycerophosphate (didodecanoyl, n-C12:0) [periplasm]
   Genes: WP_012358142.1 or WP_012358428.1

44. Phosphatidylglycerophosphate transport via ABC system (n-C14:0, periplasm)
   ATP [cytosol] + H2O [cytosol] + Phosphatidylglycerophosphate (ditetradecanoyl, n-C14:0) [cytosol] → ADP [cytosol] + H+ [cytosol] + Phosphate [cytosol] + Phosphatidylglycerophosphate (ditetradecanoyl, n-C14:0) [periplasm]
   Genes: WP_012358142.1 or WP_012358428.1

45. Phosphatidylglycerophosphate transport via ABC system (n-C14:1, periplasm)
   ATP [cytosol] + H2O [cytosol] + Phosphatidylglycerophosphate (ditetradec-7-enoyl, n-C14:1) [cytosol] → ADP [cytosol] + H+ [cytosol] + Phosphate [cytosol] + Phosphatidylglycerophosphate (ditetradec-7-enoyl, n-C14:1) [periplasm]
   Genes: WP_012358142.1 or WP_012358428.1

46. Phosphatidylglycerophosphate transport via ABC system (n-C16:0, periplasm)
   ATP [cytosol] + H2O [cytosol] + Phosphatidylglycerophosphate (dihexadecanoyl, n-C16:0) [cytosol] → ADP [cytosol] + H+ [cytosol] + Phosphate [cytosol] + Phosphatidylglycerophosphate (dihexadecanoyl, n-C16:0) [periplasm]
   Genes: WP_012358142.1 or WP_012358428.1

47. Phosphatidylglycerophosphate transport via ABC system (n-C16:1, periplasm)
   ATP [cytosol] + H2O [cytosol] + Phosphatidylglycerophosphate (dihexadec-9-enoyl, n-C16:1) [cytosol] → ADP [cytosol] + H+ [cytosol] + Phosphate [cytosol] + Phosphatidylglycerophosphate (dihexadec-9-enoyl, n-C16:1) [periplasm]
   Genes: WP_012358142.1 or WP_012358428.1

48. Phosphatidylglycerophosphate transport via ABC system (n-C18:0, periplasm)
   ATP [cytosol] + H2O [cytosol] + Phosphatidylglycerophosphate (dioctadecanoyl, n-C18:0) [cytosol] → ADP [cytosol] + H+ [cytosol] + Phosphate [cytosol] + Phosphatidylglycerophosphate (dioctadecanoyl, n-C18:0) [periplasm]
   Genes: WP_012358142.1 or WP_012358428.1

49. Phosphatidylglycerophosphate transport via ABC system (n-C18:1, periplasm)
   ATP [cytosol] + H2O [cytosol] + Phosphatidylglycerophosphate (dioctadec-11-enoyl, n-C18:1) [cytosol] → ADP [cytosol] + H+ [cytosol] + Phosphate [cytosol] + Phosphatidylglycerophosphate (dioctadec-11-enoyl, n-C18:1) [periplasm]
   Genes: WP_012358142.1 or WP_012358428.1

50. L-Prolinylglycine (Pro-Gly) transport via ABC system (periplasm)
   ATP [cytosol] + H2O [cytosol] + L-Prolinylglycine [periplasm] → ADP [cytosol] + H+ [cytosol] + Phosphate [cytosol] + L-Prolinylglycine [cytosol]

51. Arsenate reversible transport via symport (periplasm)
   H+ [periplasm] + Arsenate [periplasm] ⇌ Arsenate [cytosol] + H+ [cytosol]
   Genes: WP_041396837.1

52. Arsenate transporter via sodium antiport (periplasm)
   Arsenate [cytosol] + Sodium [periplasm] → Sodium [cytosol] + Arsenate [periplasm]

53. L-cysteine uptake via ABC system (periplasm), EC 3.6.3.21
   ATP [cytosol] + H2O [cytosol] + L-Cysteine [periplasm] → ADP [cytosol] + L-Cysteine [cytosol] + H+ [cytosol] + Phosphate [cytosol]

54. L-cysteine export via facilitated transport
   L-Cysteine [cytosol] → L-Cysteine [periplasm]
   Genes: WP_012358020.1

Genes: WP_012357886.1, WP_041396837.1, WP_012358161.1, WP_012358020.1, WP_041396825.1, WP_012358220.1, WP_012358142.1, WP_012358428.1

Subsystem: Transport, Inner Membrane